# RNA processing > organelle machinery > pre-mRNA splicing > mitochondrial RNA splicing > group-II intron splicing > trans-splicing factor (OTP43)

Organism: Cenchrus purpureus
Source: MapMan bin assignment (PLAZA 5.0)

Genes assigned to this bin (2):
- GWHGAORA024804
- GWHGAORA060233

Identifier: 16.11.4.2.1.6
Parent bin: RNA processing > organelle machinery > pre-mRNA splicing > mitochondrial RNA splicing > group-II intron splicing
